Organism: Ichthyobacterium seriolicida. Proteins placed by automatic annotation (unreviewed entries).

Sub-pathway: 2-hydroxy-3-oxobutyl phosphate from D-ribulose 5-phosphate
Step 1 of 1: 3,4-dihydroxy-2-butanone-4-phosphate synthase (EC 4.1.99.12). Genes: ribB (JBKA6_0671, A0A1J1E3Q6)
  D-ribulose 5-phosphate = (2S)-2-hydroxy-3-oxobutyl phosphate + formate + H(+) [RHEA:18457]

Sub-pathway: 5-amino-6-(D-ribitylamino)uracil from GTP
Step 2 of 4: diaminohydroxyphosphoribosylaminopyrimidine deaminase (EC 3.5.4.26); 5-amino-6-(5-phosphoribosylamino)uracil reductase (EC 1.1.1.193). Genes: JBKA6_1046 (A0A1J1EAU2)
  2,5-diamino-6-hydroxy-4-(5-phosphoribosylamino)-pyrimidine + H2O + H(+) = 5-amino-6-(5-phospho-D-ribosylamino)uracil + NH4(+) [RHEA:21868]
  5-amino-6-(5-phospho-D-ribitylamino)uracil + NADP(+) = 5-amino-6-(5-phospho-D-ribosylamino)uracil + NADPH + H(+) [RHEA:17845]

Sub-pathway: riboflavin from 2-hydroxy-3-oxobutyl phosphate and 5-amino-6-(D-ribitylamino)uracil
Step 1 of 2: 6,7-dimethyl-8-ribityllumazine synthase (EC 2.5.1.78). Genes: ribH (JBKA6_1160, A0A1J1E2J6)
  (2S)-2-hydroxy-3-oxobutyl phosphate + 5-amino-6-(D-ribitylamino)uracil = 6,7-dimethyl-8-(1-D-ribityl)lumazine + phosphate + 2 H2O + H(+) [RHEA:26152]

Pathway: riboflavin biosynthesis (cofactor biosynthesis) in Ichthyobacterium seriolicida.
